A KEGG organism pathway
Organism: Bartonella clarridgeiae (Prokaryotes > Bacteria > Alphaproteobacteria > Bartonella)
Genes are placed on KEGG's reference pathway by orthology. The organism may not use every step.

[Genes]
mutS (BARCL_0105): DNA mismatch repair protein MutS [K03555]
mutL (BARCL_0212): DNA mismatch repair protein MutL [K03572]
uvrD (BARCL_0979): DNA helicase II [K03657; EC 5.6.2.4]
xseA (BARCL_0282): exodeoxyribonuclease VII large subunit [K03601; EC 3.1.11.6]
xseB (BARCL_0429): Exodeoxyribonuclease small subunit [K03602; EC 3.1.11.6]
recJ (BARCL_0710): single-stranded-DNA-specific exonuclease [K07462; EC 3.1.-.-]
ssb (BARCL_0655): single-strand DNA binding protein [K03111]
dnaE (BARCL_0679): DNA polymerase III alpha subunit [K02337; EC 2.7.7.7]
dnaN (BARCL_0132): DNA polymerase III, beta chain [K02338; EC 2.7.7.7]
dnaX (BARCL_0176): DNA polymerase III gamma and tau subunit [K02343; EC 2.7.7.7]
BARCL_1344: conserved protein of unknown function [K02340; EC 2.7.7.7]
dnaC (BARCL_0761): DNA polymerase III, delta prime subunit [K02341; EC 2.7.7.7]
dnaQ (BARCL_0006): DNA polymerase III epsilon chain [K02342; EC 2.7.7.7]
BARCL_0561: putative DNA polymerase III chi subunit [K02339; EC 2.7.7.7]
ligA (BARCL_0988): DNA ligase [K01972; EC 6.5.1.2]

The pathway described above: Mismatch repair - Bartonella clarridgeiae
KEGG pathway bcd03430
Class: Genetic Information Processing > Replication and repair
